Pantothenate and CoA biosynthesis in Vescimonas fastidiosa
Subsystem of 2714353.3 (emmamglass/ProbioticsAndWomensHealth), a genome-scale metabolic model of Vescimonas fastidiosa. It holds 11 reactions and 7 genes.
The model file names no subsystems; reactions are grouped by the subsystem or pathway that their identifiers have in BiGG, VMH, KEGG or MetaCyc, so a group may be only a fragment of its pathway.
The model names genes by KEGG entries, such as eha:Ethha_2180. These are probably homologs, not this organism's own genes.

1. ATP:pantothenate 4'-phosphotransferase, EC 2.7.1.33
   N-Pantothenoylcysteine + ATP <=> (R)-4'-Phosphopantothenoyl-L-cysteine + ADP + H+  (cytosol)
   Genes: eha:Ethha_2180 or ova:OBV_22990

2. CoA:apo-[acyl-carrier-protein] pantetheinephosphotransferase, EC 2.7.8.-, 2.7.8.7
   apo-ACP + CoA <=> ACP + Adenosine 3-5-bisphosphate  (cytosol)
   Genes: csh:Closa_2446

3. 2,3-Dihydroxy-3-methylbutanoate hydro-lyase, EC 4.2.1.9
   2,3-Dihydroxy-isovalerate => H2O + 3-Methyl-2-oxobutanoate  (cytosol)
   Genes: cmiu:B1H56_08520

4. N-((R)-Pantothenoyl)-L-cysteine carboxy-lyase, EC 4.1.1.30
   N-Pantothenoylcysteine + H+ => CO2 + Pantetheine  (cytosol)

5. ATP:pantothenate 4'-phosphotransferase, EC 2.7.1.33, 2.7.1.34
   Pantetheine + ATP <=> Phosphopantetheine + ADP + H+  (cytosol)
   Genes: eha:Ethha_2180 or ova:OBV_22990

6. Pantetheine-Phosphate Adenylyltransferase, EC 2.7.7.3
   ATP + Phosphopantetheine => Dephospho-CoA + PPi  (cytosol)
   Genes: obj:EIO64_05805

7. Dephospho-Coa Kinase, EC 2.7.1.24
   ATP + Dephospho-CoA => ADP + CoA + H+  (cytosol)
   Genes: fpla:A4U99_08660

8. Dephospho-CoA nucleotidohydrolase, EC 3.6.1.9
   H2O + Dephospho-CoA <=> AMP + 2 H+ + Phosphopantetheine  (cytosol)
   Genes: mthd:A3224_06475

9. ATP:pantothenate 4-phosphotransferase
   H2O [cytosol] + ATP [cytosol] + PAN [extracellular] => ADP [cytosol] + Phosphate [cytosol] + H+ [cytosol] + PAN [cytosol]

10. ATP:pantothenate 4'-phosphotransferase, EC 2.7.1.33
   PAN + ATP <=> 4-phosphopantothenate + ADP + H+  (cytosol)
   Genes: eha:Ethha_2180 or ova:OBV_22990

11. (R)-4'-Phosphopantothenate:L-Cysteine Ligase, EC 6.3.2.5
   4-phosphopantothenate + CTP + L-Cysteine => PPi + CMP + 2 H+ + (R)-4'-Phosphopantothenoyl-L-cysteine  (cytosol)